# Gap junction - Dermochelys coriacea (leatherback sea turtle)
KEGG pathway dcc04540
Organism: Dermochelys coriacea (leatherback sea turtle) (Eukaryotes > Animals > Reptiles > Testudines)
The steps and any description are KEGG's general ones. This genome's genes are matched to them by orthology.
Class: Cellular Processes > Cellular community - eukaryotes

[Interactions and regulation (reference wiring, genes placed by orthology)]
LPAR1 is linked to 1-Acyl-sn-glycerol 3-phosphate (relation type not given).
LPAR1 activates GNAI3/GNAI2/119855839 [GNAI].
GNAI3/GNAI2/119855839 [GNAI] activates HRAS group (HRAS, KRAS, NRAS, 119847080 [KRAS]).
HRAS group activates RAF1.
RAF1 activates MAP2K1/MAP2K2.
MAP2K1/MAP2K2 activates MAPK1/119857894 [ERK].
MAPK1/119857894 [ERK] inhibits GJA1/GJD2/119847530 [GJD2] by phosphorylation.
GJA1/GJD2/119847530 [GJD2] binds GJA1/GJD2/119847530 [GJD2] and TJP1.
GJA1 binds GJA1.
EGF group (EGF, PDGFA, PDGFB, PDGFD, PDGFC) activates EGFR/PDGFRA/PDGFRB.
EGFR/PDGFRA/PDGFRB activates GRB2 and SRC.
GRB2 activates SOS1/SOS2.
SOS1/SOS2 activates HRAS group.
SRC activates MAP3K2.
SRC acts indirectly on GJA1/GJD2/119847530 [GJD2].
MAP3K2 activates MAP2K5.
MAP2K5 activates MAPK7.
MAPK7 inhibits GJA1/GJD2/119847530 [GJD2] by phosphorylation.
CSNK1D activates GJA1 by phosphorylation.
GJA1 binds TUBA1A group (TUBA1A, TUBA1B, TUBA1C, 119846311 [TUBA], 119849863 [TUBA], 119849867 [TUBA], 119849949 [TUBA], 119849950 [TUBA], 119855557 [TUBA], 119855633 [TUBA], 119861062 [TUBA], 119863291 [TUBA], 119863377 [TUBA]) and TUBB3 group (TUBB3, TUBB1, TUBB, TUBB4A, TUBB6, 119850756 [TUBB], 119850757 [TUBB]).
ADRB1 is linked to L-Noradrenaline (relation type not given).
ADRB1 activates GNAS.
GNAS activates ADCY1 group (ADCY1, ADCY2, ADCY3, ADCY4, ADCY5, ADCY6, ADCY7, ADCY8, ADCY9).
ADCY1 group is linked to PRKACB group (PRKACB, 119845780 [PKA], 119845833 [PKA], 119845878 [PKA]) via 3',5'-Cyclic AMP.
PRKACB group acts indirectly on GJA1/GJD2/119847530 [GJD2].
CDK1 inhibits GJA1/GJD2/119847530 [GJD2] by phosphorylation.
DRD1 is linked to Dopamine (relation type not given).
DRD1 activates GNAS.
DRD2 is linked to Dopamine (relation type not given).
DRD2 activates GNAI3/GNAI2/119855839 [GNAI].
GNAI3/GNAI2/119855839 [GNAI] inhibits ADCY1 group.
HTR2A/HTR2B/HTR2C is linked to Serotonin (relation type not given).
HTR2A/HTR2B/HTR2C activates GNA11/119855696 [GNAQ].
GNA11/119855696 [GNAQ] activates PLCB1 group (PLCB1, PLCB4, PLCB2, PLCB3).
PLCB1 group is linked to PRKCA/PRKCB/PRKCG via Diacylglycerol.
PLCB1 group is linked to ITPR1/ITPR2/ITPR3 via D-myo-Inositol 1,4,5-trisphosphate.
PRKCA/PRKCB/PRKCG acts indirectly on GJA1/GJD2/119847530 [GJD2].
ITPR1/ITPR2/ITPR3 is linked to PRKCA/PRKCB/PRKCG via Calcium cation.
GRM1/GRM5 is linked to L-Glutamate (relation type not given).
GRM1/GRM5 activates GNA11/119855696 [GNAQ].
GUCY1A1 group (GUCY1A1, GUCY1A2, GUCY1B1, 119861416 [GUCY1B], 119863238 [GUCY1B]) is linked to PRKG1/119853911 [PRKG2] via 3',5'-Cyclic GMP.
GUCY1A1 group is linked to Nitric oxide (relation type not given).
PRKG1/119853911 [PRKG2] acts indirectly on GJA1/GJD2/119847530 [GJD2].

[Genes]
CDK1 (119859423): cyclin-dependent kinase 1 [K02087; EC 2.7.11.22, 2.7.11.23]
PRKCA (119842981): protein kinase C alpha type isoform X2 [K02677; EC 2.7.11.13]
HRAS (119857099): GTPase HRas [K02833]
SOS1 (119853924): son of sevenless homolog 1 isoform X1 [K03099]
SOS2 (119857021): son of sevenless homolog 2 isoform X1 [K03099]
ADRB1 (119858667): beta-1 adrenergic receptor [K04141]
DRD1 (119860226): D(1A) dopamine receptor [K04144]
DRD2 (119846794): D(2) dopamine receptor [K04145]
HTR2A (119858850): 5-hydroxytryptamine receptor 2A isoform X1 [K04157]
HTR2B (119861071): 5-hydroxytryptamine receptor 2B [K04157]
HTR2C (119861351): 5-hydroxytryptamine receptor 2C isoform X1 [K04157]
LPAR1 (119856212): lysophosphatidic acid receptor 1 [K04289]
119845780: cAMP-dependent protein kinase catalytic subunit alpha-like [K04345; EC 2.7.11.11]
119845833: LOW QUALITY PROTEIN: cAMP-dependent protein kinase catalytic subunit alpha-like [K04345; EC 2.7.11.11]
119845878: cAMP-dependent protein kinase catalytic subunit alpha isoform X1 [K04345; EC 2.7.11.11]
PRKACB (119860147): cAMP-dependent protein kinase catalytic subunit beta isoform X1 [K04345; EC 2.7.11.11]
EGF (119855290): pro-epidermal growth factor isoform X1 [K04357]
PDGFA (119863047): platelet-derived growth factor subunit A isoform X1 [K04359]
EGFR (119851699): epidermal growth factor receptor isoform X1 [K04361; EC 2.7.10.1]
PDGFRA (119854364): platelet-derived growth factor receptor alpha [K04363; EC 2.7.10.1]
GRB2 (119842878): growth factor receptor-bound protein 2 isoform X1 [K04364]
RAF1 (119858193): RAF proto-oncogene serine/threonine-protein kinase isoform X1 [K04366; EC 2.7.11.1]
MAP2K1 (119862496): dual specificity mitogen-activated protein kinase kinase 1 isoform X1 [K04368; EC 2.7.12.2]
MAP2K2 (119848307): dual specificity mitogen-activated protein kinase kinase 2 [K04369; EC 2.7.12.2]
MAPK1 (119843641): LOW QUALITY PROTEIN: mitogen-activated protein kinase 1 [K04371; EC 2.7.11.24]
119857894: mitogen-activated protein kinase 1-like [K04371; EC 2.7.11.24]
MAP3K2 (119863684): mitogen-activated protein kinase kinase kinase 2 isoform X1 [K04420; EC 2.7.11.25]
MAP2K5 (119862666): dual specificity mitogen-activated protein kinase kinase 5 isoform X1 [K04463; EC 2.7.12.2]
MAPK7 (119856779): mitogen-activated protein kinase 7 isoform X1 [K04464; EC 2.7.11.24]
GRM1 (119853891): metabotropic glutamate receptor 1 isoform X1 [K04603]
GRM5 (119845698): metabotropic glutamate receptor 5 isoform X1 [K04604]
GNAI3 (119846392): guanine nucleotide-binding protein G(i) subunit alpha [K04630]
119855839: guanine nucleotide-binding protein G(i) subunit alpha [K04630]
GNAI2 (119858389): guanine nucleotide-binding protein G(i) subunit alpha [K04630]
GNAS (119841853): guanine nucleotide-binding protein G(s) subunit alpha [K04632]
119855696: guanine nucleotide-binding protein G(q) subunit alpha [K04634]
GNA11 (119848260): guanine nucleotide-binding protein subunit alpha-11 [K04635]
ITPR1 (119858255): inositol 1,4,5-triphosphate receptor type 1 [K04958]
ITPR2 (119850635): inositol 1,4,5-triphosphate receptor type 2 [K04959]
ITPR3 (119846303): inositol 1,4,5-triphosphate receptor type 3 [K04960]
PDGFRB (119860427): platelet-derived growth factor receptor beta [K05089; EC 2.7.10.1]
PDGFD (119849934): platelet-derived growth factor D isoform X1 [K05450]
PDGFC (119855275): platelet-derived growth factor C [K05450]
TJP1 (119862168): tight junction protein 1 [K05701]
SRC (119841751): proto-oncogene tyrosine-protein kinase Src isoform X1 [K05704; EC 2.7.10.2]
PLCB1 (119853562): 1-phosphatidylinositol 4,5-bisphosphate phosphodiesterase beta-1 isoform X1 [K05858; EC 3.1.4.11]
PLCB4 (119853782): LOW QUALITY PROTEIN: 1-phosphatidylinositol 4,5-bisphosphate phosphodiesterase beta-4 [K05858; EC 3.1.4.11]
PLCB2 (119857256): 1-phosphatidylinositol 4,5-bisphosphate phosphodiesterase beta-2 isoform X1 [K05858; EC 3.1.4.11]
PLCB3 (119858763): LOW QUALITY PROTEIN: 1-phosphatidylinositol 4,5-bisphosphate phosphodiesterase beta-3 [K05858; EC 3.1.4.11]
GJA1 (119854035): gap junction alpha-1 protein [K07372]
119847530: gap junction delta-2 protein [K07373]
GJD2 (119857451): gap junction delta-2 protein [K07373]
TUBA1A (119845766): tubulin alpha-1A chain [K07374]
TUBA1B (119845767): tubulin alpha-1B chain isoform X2 [K07374]
TUBA1C (119845768): tubulin alpha-1C chain [K07374]
119846311: tubulin alpha-8 chain isoform X1 [K07374]
119849863: tubulin alpha-8 chain isoform X3 [K07374]
119849867: tubulin alpha-8 chain-like [K07374]
119849949: tubulin alpha-3 chain-like isoform X1 [K07374]
119849950: tubulin alpha-3 chain-like isoform X1 [K07374]
119855557: tubulin alpha-3 chain-like isoform X1 [K07374]
119855633: tubulin alpha-3 chain isoform X1 [K07374]
119861062: tubulin alpha-3 chain isoform X1 [K07374]
119863291: tubulin alpha-4A chain [K07374]
119863377: tubulin alpha-1D chain [K07374]
TUBB3 (119841338): tubulin beta-3 chain [K07375]
TUBB1 (119841740): tubulin beta-1 chain isoform X2 [K07375]
TUBB (119842534): tubulin beta chain [K07375]
TUBB4A (119845873): tubulin beta-4A chain [K07375]
119850756: tubulin beta-2 chain [K07375]
119850757: tubulin beta-1 chain-like [K07375]
TUBB6 (119850997): tubulin beta-6 chain isoform X1 [K07375]
PRKG1 (119859497): cGMP-dependent protein kinase 1 isoform X1 [K07376; EC 2.7.11.12]
119847080: GTPase HRas-like [K07827]
KRAS (119854719): GTPase KRas isoform X1 [K07827]
NRAS (119846218): GTPase NRas [K07828]
ADCY1 (119851996): adenylate cyclase type 1 isoform X1 [K08041; EC 4.6.1.1]
ADCY2 (119851129): adenylate cyclase type 2 isoform X1 [K08042; EC 4.6.1.1]
ADCY3 (119852477): adenylate cyclase type 3 isoform X1 [K08043; EC 4.6.1.1]
ADCY4 (119841869): adenylate cyclase type 4 [K08044; EC 4.6.1.1]
ADCY5 (119863244): adenylate cyclase type 5 [K08045; EC 4.6.1.1]
ADCY6 (119845889): adenylate cyclase type 6 [K08046; EC 4.6.1.1]
ADCY7 (119841199): adenylate cyclase type 7 isoform X3 [K08047; EC 4.6.1.1]
ADCY8 (119851950): adenylate cyclase type 8 isoform X1 [K08048; EC 4.6.1.1]
ADCY9 (119862420): adenylate cyclase type 9 isoform X1 [K08049; EC 4.6.1.1]
CSNK1D (119842808): casein kinase I isoform X1 [K08959; EC 2.7.11.1]
GUCY1A1 (119855071): guanylate cyclase soluble subunit alpha-1 isoform X1 [K12318; EC 4.6.1.2]
GUCY1A2 (119863817): guanylate cyclase soluble subunit alpha-2 [K12318; EC 4.6.1.2]
GUCY1B1 (119855223): guanylate cyclase soluble subunit beta-1 isoform X1 [K12319; EC 4.6.1.2]
119861416: guanylate cyclase soluble subunit beta-2-like [K12319; EC 4.6.1.2]
119863238: LOW QUALITY PROTEIN: guanylate cyclase soluble subunit beta-2-like [K12319; EC 4.6.1.2]
PDGFB (119850043): platelet-derived growth factor subunit B [K17386]
119853911: cGMP-dependent protein kinase 1-like [K19477; EC 2.7.11.12]
PRKCB (119862602): protein kinase C beta type isoform X1 [K19662; EC 2.7.11.13]
PRKCG (119847377): protein kinase C gamma type [K19663; EC 2.7.11.13]
